Organism: Erigeron canadensis
Source: MapMan bin assignment (PLAZA 5.0)

Genes assigned to this bin (6):
ECA240G3725, ECA240G2803, ECA233G0682, ECA233G3186, ECA236G4009, ECA236G3271

MapMan bin: Solute transport > carrier-mediated transport > CPA superfamily > CPA-2 family > proton:potassium cation antiporter (KEA)
Identifier: 24.2.8.2.2
Parent bin: Solute transport > carrier-mediated transport > CPA superfamily > CPA-2 family
